Organism: Thermococcus camini. Proteins placed by automatic annotation (unreviewed entries).

Member: geranylgeranylglycerol-phosphate geranylgeranyltransferase (EC 2.5.1.42). Genes: TIRI35C_0314 (A0A7G2D4U9)
  sn-3-O-(geranylgeranyl)glycerol 1-phosphate + (2E,6E,10E)-geranylgeranyl diphosphate = 2,3-bis-O-(geranylgeranyl)-sn-glycerol 1-phosphate + diphosphate [RHEA:18109]
Member: sn-glycerol-1-phosphate dehydrogenase (EC 1.1.1.261). Genes: egsA (TIRI35C_1500, A0A7G2D8I0)
  sn-glycerol 1-phosphate + NADP(+) = dihydroxyacetone phosphate + NADPH + H(+) [RHEA:21416]
  sn-glycerol 1-phosphate + NAD(+) = dihydroxyacetone phosphate + NADH + H(+) [RHEA:21412]
Member: phosphoglycerol geranylgeranyltransferase (EC 2.5.1.41). Genes: TIRI35C_1523 (A0A7G2D880)
  sn-glycerol 1-phosphate + (2E,6E,10E)-geranylgeranyl diphosphate = sn-3-O-(geranylgeranyl)glycerol 1-phosphate + diphosphate [RHEA:23404]
Member: CDP-2,3-bis-(O-geranylgeranyl)-sn-glycerol synthase (EC 2.7.7.67). Genes: carS (TIRI35C_2131, A0A7G2DCK4)
  2,3-bis-O-(geranylgeranyl)-sn-glycerol 1-phosphate + CTP + H(+) = CDP-2,3-bis-O-(geranylgeranyl)-sn-glycerol + diphosphate [RHEA:25690]
Member. Genes: TIRI35C_0673 (A0A7G2D9H8)
  a 2,3-bis-O-phytanyl-sn-glycerol 1-phospholipid + 8 A = a 2,3-bis-O-(geranylgeranyl)-sn-glycerol 1-phospholipid + 8 AH2 [RHEA:64376]
  archaetidylserine + 8 AH2 = 2,3-bis-O-phytanyl-sn-glycero-3-phospho-L-serine + 8 A [RHEA:84215]
  CDP-2,3-bis-O-(geranylgeranyl)-sn-glycerol + 8 AH2 = CDP-2,3-bis-O-(phytanyl)-sn-glycerol + 8 A [RHEA:84207]
  2,3-bis-O-(phytanyl)-sn-glycerol 1-phosphate + 8 A = 2,3-bis-O-(geranylgeranyl)-sn-glycerol 1-phosphate + 8 AH2 [RHEA:64368]

Pathway: glycerophospholipid metabolism (membrane lipid metabolism) in Thermococcus camini.
